Organism: Fragaria vesca
Source: MapMan bin assignment (PLAZA 5.0)

Genes assigned to this bin (3):
- FvH4_2g36930
- FvH4_2g38640
- FvH4_5g19710

MapMan bin: RNA processing > RNA surveillance > exosome complex > associated co-factor activities > SUPERKILLER (SKI) regulation complex > associated EXO9 interaction GTPase (SKI7)
Identifier: 16.4.1.2.6.4
Parent bin: RNA processing > RNA surveillance > exosome complex > associated co-factor activities > SUPERKILLER (SKI) regulation complex
